Organism: Chara braunii
Source: MapMan bin assignment (PLAZA 5.0)

Genes assigned to this bin (1):
- CBR_g51038

MapMan bin: Protein biosynthesis > translation initiation > Pre-Initiation Complex (PIC) module > eIF1 PIC assembly factor activity > assembly factor (eIF1)
Identifier: 17.4.1.1.1
Parent bin: Protein biosynthesis > translation initiation > Pre-Initiation Complex (PIC) module > eIF1 PIC assembly factor activity
